Pathway: Glyoxylate and dicarboxylate metabolism - Vibrio harveyi
KEGG pathway vhr00630
Organism: Vibrio harveyi (Prokaryotes > Bacteria > other Gammaproteobacteria > Vibrio)
Projected from a reference pathway through KEGG orthologs, so not all of it need apply to this organism.
Class: Metabolism > Carbohydrate metabolism

Glyoxylate cycle (module M00012, complete in this genome):
1) Acetyl-CoA + Oxaloacetate <=> Citrate. Citrate + CoA <=> Acetyl-CoA + H2O + Oxaloacetate (R00351, EC 2.3.3.1). Catalysed by citrate synthase: gltA (AL538_13735).
2) Citrate <=> cis-Aconitate. Citrate <=> cis-Aconitate + H2O (R01325, EC 4.2.1.3). Catalysed by aconitate hydratase 2 / 2-methylisocitrate dehydratase: acnB (AL538_06380).
3) cis-Aconitate <=> Isocitrate. Isocitrate <=> cis-Aconitate + H2O (R01900, EC 4.2.1.3). Catalysed by aconitate hydratase 2 / 2-methylisocitrate dehydratase: acnB.
4) Isocitrate => Glyoxylate. Isocitrate <=> Succinate + Glyoxylate (R00479, EC 4.1.3.1). Catalysed by isocitrate/methylisocitrate lyase: AL538_12280.
5) Acetyl-CoA + Glyoxylate <=> (S)-Malate. (S)-Malate + CoA <=> Acetyl-CoA + H2O + Glyoxylate (R00472, EC 2.3.3.9). Catalysed by malate synthase: AL538_20735, AL538_12275.
6) (S)-Malate <=> Oxaloacetate. (S)-Malate + NAD+ <=> Oxaloacetate + NADH + H+ (R00342, EC 1.1.1.37). Catalysed by malate dehydrogenase: AL538_11140.

Photorespiration (module M00532, partly present):
1) D-Ribulose 1,5-bisphosphate => 2-Phosphoglycolate + 3-Phospho-D-glycerate. Reaction R03140. No gene is listed for this step.
2) 2-Phosphoglycolate => Glycolate. 2-Phosphoglycolate + H2O <=> Glycolate + Orthophosphate (R01334, EC 3.1.3.18). Catalysed by phosphoglycolate phosphatase: AL538_08040.
3) Glycolate + Oxygen <=> Glyoxylate + Hydrogen peroxide. Reaction R00475. No gene is listed for this step.
4) Hydrogen peroxide => Oxygen. 2 Hydrogen peroxide <=> Oxygen + 2 H2O (R00009, EC 1.11.1.6). Catalysed by catalase: AL538_22045, AL538_17640.
5) From the product of step 3: Glyoxylate + L-Glutamate => 2-Oxoglutarate + Glycine. Glycine + 2-Oxoglutarate <=> Glyoxylate + L-Glutamate (R00372, EC 2.6.1.44). Catalysed by alanine-glyoxylate transaminase / serine-glyoxylate transaminase / serine-pyruvate transaminase: AL538_07585.
  Alternative to step 5: Glyoxylate => Glycine. L-Alanine + Glyoxylate <=> Pyruvate + Glycine (R00369, EC 2.6.1.44). Catalysed by alanine-glyoxylate transaminase / serine-glyoxylate transaminase / serine-pyruvate transaminase: AL538_07585.
6) Glycine => L-Serine. 5,10-Methylenetetrahydrofolate + Glycine + H2O <=> Tetrahydrofolate + L-Serine (R00945, EC 2.1.2.1). Catalysed by glycine hydroxymethyltransferase: glyA (AL538_23870), glyA (AL538_13035).
7) L-Serine + Glyoxylate <=> Hydroxypyruvate + Glycine (R00588, EC 2.6.1.45). Catalysed by alanine-glyoxylate transaminase / serine-glyoxylate transaminase / serine-pyruvate transaminase: AL538_07585.
8) Hydroxypyruvate => D-Glycerate. D-Glycerate + NAD+ <=> Hydroxypyruvate + NADH + H+ (R01388, EC 1.1.1.29). Catalysed by glycerate dehydrogenase: AL538_07410.
9) D-Glycerate => 3-Phospho-D-glycerate. Reaction R01514. No gene is listed for this step.
10) From the product of step 7: Glycine => Ammonia. Glycine + Tetrahydrofolate + NAD+ <=> 5,10-Methylenetetrahydrofolate + Ammonia + CO2 + NADH + H+ (R01221, EC 1.4.1.27). Catalysed by glycine cleavage system P protein (glycine dehydrogenase): gcvP (AL538_23860); dihydrolipoyl dehydrogenase: AL538_07805, lpdA (AL538_06470); glycine cleavage system T protein (aminomethyltransferase): gcvT (AL538_23880); glycine cleavage system H protein: gcvH (AL538_23865).

Further reactions:
  Acetyl-CoA => Acetoacetyl-CoA. 2 Acetyl-CoA <=> CoA + Acetoacetyl-CoA (R00238, EC 2.3.1.9). Catalysed by acetyl-CoA C-acetyltransferase: AL538_22640, AL538_23665, AL538_18445.
  Acetoacetyl-CoA => (R)-3-Hydroxybutanoyl-CoA. (R)-3-Hydroxybutanoyl-CoA + NADP+ <=> Acetoacetyl-CoA + NADPH + H+ (R01977, EC 1.1.1.36). Catalysed by acetoacetyl-CoA reductase: AL538_22635.
  Formate <=> CO2. Formate + NAD+ <=> H+ + CO2 + NADH (R00519, EC 1.17.1.9). Catalysed by formate dehydrogenase major subunit: AL538_26660, AL538_00660; formate dehydrogenase iron-sulfur subunit: AL538_00665; formate dehydrogenase subunit gamma: AL538_00670.
  Glycolate <=> Glyoxylate. Glycolate + NAD+ <=> Glyoxylate + NADH + H+ (R00717, EC 1.1.1.29). Catalysed by glycerate dehydrogenase: AL538_07410.
  L-Glutamate => L-Glutamine. ATP + L-Glutamate + Ammonia <=> ADP + Orthophosphate + L-Glutamine (R00253, EC 6.3.1.2). Catalysed by glutamine synthetase: glnA (AL538_10195).
  D-Glycerate => 2-Phospho-D-glycerate. D-Glycerate + ATP <=> 2-Phospho-D-glycerate + ADP (R08572, EC 2.7.1.165). Catalysed by glycerate 2-kinase: AL538_18500.
  Acetate => Acetyl-CoA. ATP + Acetate + CoA <=> AMP + Diphosphate + Acetyl-CoA (R00235, EC 6.2.1.1). Catalysed by acetyl-CoA synthetase: acs (AL538_08465).
  4-Hydroxy-2-oxoglutarate <=> Pyruvate + Glyoxylate (R00470, EC 4.1.3.42). Catalysed by 2-dehydro-3-deoxyphosphogluconate aldolase / (4S)-4-hydroxy-2-oxoglutarate aldolase: AL538_19690, AL538_19760, AL538_09990, AL538_15555, AL538_26615.
  N-Formylderivatives => Formate. 10-Formyltetrahydrofolate + H2O <=> Formate + Tetrahydrofolate (R00944, EC 3.5.1.10). Catalysed by formyltetrahydrofolate deformylase: purU (AL538_13835).

Modules complete in this genome:
  Glyoxylate cycle (M00012)
  Glycine cleavage system (M00621)
